# RNA processing > RNA modification > mRNA demethylation > ALKBH10 N6-methyladenosine demethylase

Organism: Arabidopsis thaliana
Source: MapMan bin assignment (Mercator4 X4, Ensembl Plants 39)

Genes assigned to this bin (2):
- AT4G02940 (oxidoreductase, 2OG-Fe(II) oxygenase family protein)
- AT2G48080 (oxidoreductase, 2OG-Fe(II) oxygenase family protein)

Identifier: 16.7.9.1
Parent bin: RNA processing > RNA modification > mRNA demethylation
